Pathway: O-Antigen repeat unit biosynthesis - Shewanella bicestrii
KEGG pathway sbj00542
Organism: Shewanella bicestrii (Prokaryotes > Bacteria > other Gammaproteobacteria > Shewanella)
Derived from the reference map by orthology, which does not show that the pathway is active here.
Class: Metabolism > Glycan biosynthesis and metabolism

Genes
wecA (CF168_13915): undecaprenyl-phosphate alpha-N-acetylglucosaminyl 1-phosphate transferase [K02851; EC 2.7.8.33, 2.7.8.35]
wecA (CF168_13920): undecaprenyl-phosphate alpha-N-acetylglucosaminyl 1-phosphate transferase [K02851; EC 2.7.8.33, 2.7.8.35]
